Isoleucine, leucine, valine biosynthesis in Gilliamella apicola wkB1

Genome GCF_000599985.1 (Gammaproteobacteria); 11 of 11 orthologous groups present.

- IlvA, Threonine deaminase (COG1171; EC 4.3.1.19): GAPWK_RS09620 (WP_025316025.1, 513 aa)
  L-threonine = 2-oxobutanoate + NH4(+)
- IlvB, Acetolactate synthase large subunit (COG0028; EC 2.2.1.6): GAPWK_RS00885 (WP_025314418.1, 573 aa), GAPWK_RS05115 (WP_025315196.1, 572 aa), GAPWK_RS09600 (WP_025316021.1, 558 aa)
  2 pyruvate + H(+) = (2S)-2-acetolactate + CO2
- IlvH, Acetolactate synthase small subunit (COG0440; EC 2.2.1.6): GAPWK_RS05120 (WP_025315197.1, 164 aa)
  2 pyruvate + H(+) = (2S)-2-acetolactate + CO2
- IlvC, Ketol-acid reductoisomerase (COG0059; EC 1.1.1.86): GAPWK_RS09450 (WP_025315991.1, 492 aa)
  (1) (2R)-2,3-dihydroxy-3-methylbutanoate + NADP(+) = (2S)-2-acetolactate + NADPH + H(+). (2) (2R,3R)-2,3-dihydroxy-3-methylpentanoate + NADP(+) = (S)-2-ethyl-2-hydroxy-3-oxobutanoate + NADPH + H(+)
- IlvD, Dihydroxyacid dehydratase (COG0129; EC 4.2.1.9): GAPWK_RS00890 (WP_238551133.1, 444 aa), GAPWK_RS09615 (WP_025316024.1, 616 aa), GAPWK_RS15175 (WP_216354487.1, 113 aa)
  (2R)-2,3-dihydroxy-3-methylbutanoate = 3-methyl-2-oxobutanoate + H2O
- LeuA, Isopropylmalate synthase (COG0119; EC 2.3.3.13): GAPWK_RS02835 (WP_025314781.1, 515 aa)
  3-methyl-2-oxobutanoate + acetyl-CoA + H2O = (2S)-2-isopropylmalate + CoA + H(+)
- LeuC, 3-isopropylmalate dehydratase large subunit (COG0065; EC 4.2.1.33): GAPWK_RS02825 (WP_025314779.1, 466 aa)
  (2R,3S)-3-isopropylmalate = (2S)-2-isopropylmalate
- LeuD, 3-isopropylmalate dehydratase small subunit (COG0066; EC 4.2.1.33): GAPWK_RS02820 (WP_025314778.1, 200 aa)
  (2R,3S)-3-isopropylmalate = (2S)-2-isopropylmalate
- IlvE, Branched-chain amino acid aminotransferase (COG0115; EC 2.6.1.42): GAPWK_RS02750 (WP_158413566.1, 579 aa), GAPWK_RS09610 (WP_025316023.1, 309 aa)
  L-leucine + 2-oxoglutarate = 4-methyl-2-oxopentanoate + L-glutamate
- AspB, Alanine aminotransferase (COG0436; EC 2.6.1.2): GAPWK_RS01870 (WP_025314601.1, 404 aa), GAPWK_RS03105 (WP_025314832.1, 533 aa), GAPWK_RS08925 (WP_025315888.1, 391 aa)
  L-alanine + 2-oxoglutarate = pyruvate + L-glutamate
- TyrB, Aromatic amino acid transferase (COG1448; EC 2.6.1.57): GAPWK_RS12390 (WP_025316536.1, 397 aa), GAPWK_RS12515 (WP_025316561.1, 391 aa)
  an aromatic L-alpha-amino acid + 2-oxoglutarate = an aromatic oxo-acid + L-glutamate
